Protoporphyrin-IX biosynthesis in Hanseniaspora osmophila

Class: Porphyrin-containing compound metabolism. Proteins placed by automatic annotation (unreviewed entries).

Sub-pathway: 5-aminolevulinate from glycine
Step 1 of 1: 5-aminolevulinate synthase (EC 2.3.1.37). Genes: AWRI3579_g3210 (A0A1E5R7L8)
  succinyl-CoA + glycine + H(+) = 5-aminolevulinate + CO2 + CoA [RHEA:12921]

Sub-pathway: coproporphyrinogen-III from 5-aminolevulinate
Step 1 of 4: porphobilinogen synthase (EC 4.2.1.24). Genes: AWRI3579_g2571 (A0A1E5RAI2)
  2 5-aminolevulinate = porphobilinogen + 2 H2O + H(+) [RHEA:24064]
Step 4 of 4: uroporphyrinogen decarboxylase (EC 4.1.1.37). Genes: AWRI3579_g4253 (A0A1E5R3C8)
  uroporphyrinogen III + 4 H(+) = coproporphyrinogen III + 4 CO2 [RHEA:19865]
  uroporphyrinogen I + 4 H(+) = coproporphyrinogen I + 4 CO2 [RHEA:31239]

Sub-pathway: protoporphyrin-IX from protoporphyrinogen-IX
Step 1 of 1: protoporphyrinogen oxidase (EC 1.3.3.4). Genes: AWRI3579_g3660 (A0A1E5R570)
  protoporphyrinogen IX + 3 O2 = protoporphyrin IX + 3 H2O2 [RHEA:25576]

Not placed at a step:
Other members. Genes: AWRI3579_g4241 (A0A1E5R1K2), AWRI3579_g3314 (A0A1E5R7C0), AWRI3579_g3480 (A0A1E5R7C5)
